Organism: Mus musculus (translated from human by orthology)

Regulation collected from pathway and interaction resources:
- Signalling regulators without a cited paper, each inhibits [this gene product]: Cblb, Hrc, Ptpn6 [KEGG]
- Signalling regulators without a cited paper, each activates [this gene product]: Cd247, Fcer1g, Fyn, Lck, Slk, Synm, Tyrobp [KEGG]; E2f1, Tfdp1, Tfdp2 [Wang]
- Esrra (Steroid hormone receptor ERR1) induces transcription of [this gene product] [ExTRI, GEREDB, NTNU.Curated; PMID 15878968, 21513704, 24038886]
- Gata6 (Transcription factor GATA-6) induces transcription of [this gene product] [ExTRI, TRRUST, DoRothEA confidence D; PMID 15388788, 19497978]
- Hnf4a (Hepatocyte nuclear factor 4-alpha) induces transcription of [this gene product] [ARACNe-GTEx, DoRothEA-A, ExTRI, HTRI, HTRIdb, IntAct, PAZAR, TFe, DoRothEA confidence A; PMID 17595319, 17687072]
- Sf1 (Splicing factor 1) induces transcription of [this gene product] [TRRUST; PMID 15388788, 15878968]
- Gata1 (Erythroid transcription factor) induces transcription of [this gene product] [ENCODE-distal, TRRUST; PMID 22865859]
- Gata2 (Endothelial transcription factor GATA-2) induces transcription of [this gene product] [ENCODE-distal, TRRUST; PMID 22865859]
- Med1 (Mediator of RNA polymerase II transcription subunit 1) induces transcription of [this gene product] [TRRUST; PMID 19497978]
- Ppara (Peroxisome proliferator-activated receptor alpha) induces transcription of [this gene product] [TRRUST, DoRothEA confidence D; PMID 20110263]
- Binding partners, no direction known: Sult1b1 [HuRI, IntAct; PMID 25416956, 32296183]; [this gene product] [HINT, HPRD; PMID 10854859, 11172807]

Target: Sult2a4
Identifier: D3Z6M7